MapMan bin: RNA processing > pre-mRNA splicing > U2-type-intron-specific major spliceosome > U4/U6 U5 small nuclear ribonucleoprotein particle (snRNP)
Species: Lactuca sativa
Database: MapMan bin assignment (PLAZA 5.0)
Identifier: 16.2.1.5
Parent bin: RNA processing > pre-mRNA splicing > U2-type-intron-specific major spliceosome
Child terms with annotated genes: RNA processing > pre-mRNA splicing > U2-type-intron-specific major spliceosome > U4/U6 U5 small nuclear ribonucleoprotein particle (snRNP) > protein factor (snRNP27) (1); RNA processing > pre-mRNA splicing > U2-type-intron-specific major spliceosome > U4/U6 U5 small nuclear ribonucleoprotein particle (snRNP) > protein factor (SNU23) (1); RNA processing > pre-mRNA splicing > U2-type-intron-specific major spliceosome > U4/U6 U5 small nuclear ribonucleoprotein particle (snRNP) > protein factor (PRPF3) (2); RNA processing > pre-mRNA splicing > U2-type-intron-specific major spliceosome > U4/U6 U5 small nuclear ribonucleoprotein particle (snRNP) > protein factor (USP39) (1)

RNA processing > pre-mRNA splicing > U2-type-intron-specific major spliceosome > U4/U6 U5 small nuclear ribonucleoprotein particle (snRNP) > protein factor (snRNP27) (1):
- Lsat_1_v5_gn_8_67821

RNA processing > pre-mRNA splicing > U2-type-intron-specific major spliceosome > U4/U6 U5 small nuclear ribonucleoprotein particle (snRNP) > protein factor (SNU23) (1):
- Lsat_1_v5_gn_5_102820

RNA processing > pre-mRNA splicing > U2-type-intron-specific major spliceosome > U4/U6 U5 small nuclear ribonucleoprotein particle (snRNP) > protein factor (PRPF3) (2):
Lsat_1_v5_gn_3_65860, Lsat_1_v5_gn_6_55440

RNA processing > pre-mRNA splicing > U2-type-intron-specific major spliceosome > U4/U6 U5 small nuclear ribonucleoprotein particle (snRNP) > protein factor (USP39) (1):
Lsat_1_v5_gn_7_13661
